1-deoxy-D-xylulose 5-phosphate biosynthesis in Paenibacillus sacheonensis

Class: Metabolic intermediate biosynthesis. Proteins placed by automatic annotation (unreviewed entries).

Sub-pathway: 1-deoxy-D-xylulose 5-phosphate from D-glyceraldehyde 3-phosphate and pyruvate
Step 1 of 1: 1-deoxy-D-xylulose-5-phosphate synthase (EC 2.2.1.7). Genes: dxs (GT003_08095, A0A7X4YNQ3)
  D-glyceraldehyde 3-phosphate + pyruvate + H(+) = 1-deoxy-D-xylulose 5-phosphate + CO2 [RHEA:12605]
